Glycerol degradation via glycerol kinase pathway in Pseudonocardia bannensis

Class: Polyol metabolism. Proteins placed by automatic annotation (unreviewed entries).

Sub-pathway: sn-glycerol 3-phosphate from glycerol
Step 1 of 1: glycerol kinase (EC 2.7.1.30). Genes: glpK (HF519_00945, A0A848DAZ8), glpK (HF519_00960, A0A848DBM2)
  glycerol + ATP = sn-glycerol 3-phosphate + ADP + H(+) [RHEA:21644]
